# Protein translocation > endoplasmic reticulum > Sec post-translocation system > chaperone-docking component *(TPR7)

Organism: Solanum tuberosum
Source: MapMan bin assignment (Mercator4 v7, UniTato)

Genes assigned to this bin (1):
- Soltu.DM.06G029240

Identifier: 23.3.2.2
Parent bin: Protein translocation > endoplasmic reticulum > Sec post-translocation system
